Organism: Coffea canephora
Source: MapMan bin assignment (PLAZA 5.0)

Genes assigned to this bin (47):
Cc07_g18590, Cc10_g02240, Cc10_g12900, Cc11_g10080, Cc04_g06760, Cc07_g17000, Cc09_g02950, Cc07_g18600, Cc04_g12950, Cc07_g18610, Cc06_g14100, Cc07_g17020, Cc07_g21370, Cc01_g03080, Cc02_g35440, Cc01_g04610, Cc06_g03030, Cc07_g21380, Cc08_g17100, Cc08_g12360, Cc10_g14810, Cc03_g14930, Cc10_g14820, Cc11_g14380, Cc11_g10090,
Cc07_g17560, Cc07_g02470, Cc00_g15180, Cc07_g18620, Cc02_g22030, Cc07_g17030, Cc07_g12610, Cc03_g05360, Cc08_g05620, Cc06_g20270, Cc06_g14090, Cc02_g08320, Cc07_g19990, Cc01_g04600, Cc02_g22010, Cc11_g14390, Cc09_g08800, Cc08_g17110, Cc11_g14400, Cc07_g17010, Cc07_g17310, Cc10_g10920

MapMan bin: Solute transport > carrier-mediated transport > DMT superfamily > solute transporter (UmamiT)
Identifier: 24.2.1.5
Parent bin: Solute transport > carrier-mediated transport > DMT superfamily
